# Protein homeostasis > ubiquitin-proteasome system > ubiquitin-fold protein conjugation > Cullin-based ubiquitylation complexes > SKP1-CUL1-FBX (SCF) E3 ubiquitin ligase complexes > F-BOX substrate adaptor activities > substrate adaptor (EDL)

Organism: Olea europaea
Source: MapMan bin assignment (PLAZA 5.0)

Genes assigned to this bin (8):
Oeu000856.1 Oeu011167.1 Oeu011455.1 Oeu014750.1 Oeu014752.1 Oeu020661.1 Oeu022291.1 Oeu023715.1

Identifier: 19.2.2.8.1.4.2
Parent bin: Protein homeostasis > ubiquitin-proteasome system > ubiquitin-fold protein conjugation > Cullin-based ubiquitylation complexes > SKP1-CUL1-FBX (SCF) E3 ubiquitin ligase complexes > F-BOX substrate adaptor activities
